Entner-Doudoroff pathway in Rhodococcus oxybenzonivorans

Class: Carbohydrate metabolism. Proteins placed by automatic annotation (unreviewed entries).

Member: phosphogluconate dehydratase (EC 4.2.1.12). Genes: edd (CBI38_27040, A0A2S2C1A9)
  6-phospho-D-gluconate = 2-dehydro-3-deoxy-6-phospho-D-gluconate + H2O [RHEA:17277]
